Glycolysis in Enorma massiliensis

Class: Carbohydrate degradation. Proteins placed by automatic annotation (unreviewed entries).

Sub-pathway: D-glyceraldehyde 3-phosphate and glycerone phosphate from D-glucose
Step 2 of 4: glucose-6-phosphate isomerase (EC 5.3.1.9). Genes: pgi (B5G21_04800, A0A1Y3U3V2), B5G21_05770 (A0A1Y3U7B6), pgi (B5G21_07810, A0A1Y3UAL6)
  alpha-D-glucose 6-phosphate = beta-D-fructose 6-phosphate [RHEA:11816]
Step 3 of 4: diphosphate--fructose-6-phosphate 1-phosphotransferase (EC 2.7.1.90). Genes: pfp (B5G21_07795, A0A1Y3U5H1)
  beta-D-fructose 6-phosphate + diphosphate = beta-D-fructose 1,6-bisphosphate + phosphate + H(+) [RHEA:13613]
Step 3 of 4: 6-phosphofructokinase (EC 2.7.1.11). Genes: pfkA (B5G21_08860, A0A1Y3TZC1)
  beta-D-fructose 6-phosphate + ATP = beta-D-fructose 1,6-bisphosphate + ADP + H(+) [RHEA:16109]

Sub-pathway: D-glyceraldehyde 3-phosphate from glycerone phosphate
Step 1 of 1: triose-phosphate isomerase (EC 5.3.1.1). Genes: tpiA (B5G21_09850, A0A1Y3TZP3), B5G21_07800 (A0A1Y3U563)
  D-glyceraldehyde 3-phosphate = dihydroxyacetone phosphate [RHEA:18585]

Sub-pathway: pyruvate from D-glyceraldehyde 3-phosphate
Step 2 of 5: phosphoglycerate kinase (EC 2.7.2.3). Genes: pgk (B5G21_09845, A0A1Y3TXX4)
  (2R)-3-phosphoglycerate + ATP = (2R)-3-phospho-glyceroyl phosphate + ADP [RHEA:14801]
Step 3 of 5: phosphoglycerate mutase (2,3-diphosphoglycerate-dependent) (EC 5.4.2.11); phosphoglycerate mutase (2,3-diphosphoglycerate-independent) (EC 5.4.2.12). Genes: gpmI (B5G21_09855, A0A1Y3TY23)
  (2R)-2-phosphoglycerate = (2R)-3-phosphoglycerate [RHEA:15901]
Step 4 of 5: phosphopyruvate hydratase (EC 4.2.1.11). Genes: eno (B5G21_07840, A0A1Y3U0T3)
  (2R)-2-phosphoglycerate = phosphoenolpyruvate + H2O [RHEA:10164]
Step 5 of 5: pyruvate kinase (EC 2.7.1.40). Genes: B5G21_08885 (A0A1Y3U0N0), B5G21_02635 (A0A1Y3UAI4)
  pyruvate + ATP = phosphoenolpyruvate + ADP + H(+) [RHEA:18157]
